Organism: Ignisphaera aggregans DSM 17230. Proteins placed by automatic annotation (unreviewed entries).

Sub-pathway: AMP from ADP
Step 1 of 1: adenylate kinase (EC 2.7.4.3). Genes: adk (Igag_1515, E0SQY7)
  AMP + ATP = 2 ADP [RHEA:12973]

Pathway: AMP biosynthesis via salvage pathway (purine metabolism) in Ignisphaera aggregans DSM 17230.
